5-phospho-alpha-D-ribose 1-diphosphate biosynthesis in Winkia neuii BV029A5

Class: Metabolic intermediate biosynthesis. Proteins placed by automatic annotation (unreviewed entries).

Sub-pathway: 5-phospho-alpha-D-ribose 1-diphosphate from D-ribose 5-phosphate (route I)
Step 1 of 1: ribose-phosphate diphosphokinase (EC 2.7.6.1). Genes: prs (HMPREF9240_01422, K0Z1I5)
  D-ribose 5-phosphate + ATP = 5-phospho-alpha-D-ribose 1-diphosphate + AMP + H(+) [RHEA:15609]
